L-homocysteine biosynthesis in Pseudoruegeria aquimaris

Class: Amino-acid biosynthesis. Proteins placed by automatic annotation (unreviewed entries).

Sub-pathway: L-homocysteine from S-adenosyl-L-homocysteine
Step 1 of 1: adenosylhomocysteinase (EC 3.13.2.1). Genes: ahcY (PSA7680_00998, A0A1Y5RWG6)
  S-adenosyl-L-homocysteine + H2O = L-homocysteine + adenosine [RHEA:21708]
